SORBS1: predicted functional interactions
Reactome functional interaction network. Organism: Homo sapiens.

- SORBS1 has a predicted functional interaction (classifier score) with CTNNB1 (0.89).